traumatin and (Z)-3-hexen-1-yl acetate biosynthesis in Minicystis rosea
Subsystem of Minicystis-rosea (paromita98/RECONSTRUCTION-OF-GENOME-SCALE-METABOLIC-MODEL), a genome-scale metabolic model of Minicystis rosea. It holds 4 reactions and 5 genes.

- NADP + Ethanol <=> H+ + NADPH + Acetaldehyde in the cytosol. Ethanol:NADP+ oxidoreductase (EC 1.1.1.2), encoded by NZ_CP016211_1_14746167_14745130 or NZ_CP016211_1_1735056_1736078 or NZ_CP016211_1_7099218_7100222 or NZ_CP016211_1_7223406_7222429.
- NADP + Glycerol <=> H+ + NADPH + D-Glyceraldehyde in the cytosol. Glycerol:NADP+ oxidoreductase (EC 1.1.1.2), encoded by NZ_CP016211_1_14617709_14618524 or NZ_CP016211_1_14746167_14745130 or NZ_CP016211_1_1735056_1736078 or NZ_CP016211_1_7099218_7100222 or NZ_CP016211_1_7223406_7222429.
- NADP + Tryptophol <=> H+ + NADPH + Indoleacetaldehyde in the cytosol. indole-3-ethanol:NADP+ oxidoreductase (EC 1.1.1.2), encoded by NZ_CP016211_1_14746167_14745130 or NZ_CP016211_1_1735056_1736078 or NZ_CP016211_1_7099218_7100222 or NZ_CP016211_1_7223406_7222429.
- NADP + 6-Hydroxyhexanoate <=> H+ + NADPH + 6-Oxohexanoate in the cytosol. 6-Hydroxyhexanoate:NADP+ oxidoreductase (EC 1.1.1.2), encoded by NZ_CP016211_1_14746167_14745130 or NZ_CP016211_1_1735056_1736078 or NZ_CP016211_1_7099218_7100222 or NZ_CP016211_1_7223406_7222429.

Genes: NZ_CP016211_1_14746167_14745130, NZ_CP016211_1_1735056_1736078, NZ_CP016211_1_7099218_7100222, NZ_CP016211_1_7223406_7222429, NZ_CP016211_1_14617709_14618524